Citrate cycle (TCA cycle) - Mycobacterium seoulense
KEGG pathway mseo00020
Organism: Mycobacterium seoulense (Prokaryotes > Bacteria > Actinomycetota > Mycobacterium)
Genes are placed on KEGG's reference pathway by orthology. The organism may not use every step.
Class: Metabolism > Carbohydrate metabolism

The citrate cycle (TCA cycle, Krebs cycle) is an important aerobic pathway for the final steps of the oxidation of carbohydrates and fatty acids. The cycle starts with acetyl-CoA, the activated form of acetate, derived from glycolysis and pyruvate oxidation for carbohydrates and from beta oxidation of fatty acids. The two-carbon acetyl group in acetyl-CoA is transferred to the four-carbon compound of oxaloacetate to form the six-carbon compound of citrate. In a series of reactions two carbons in citrate are oxidized to CO2 and the reaction pathway supplies NADH for use in the oxidative phosphorylation and other metabolic processes. The pathway also supplies important precursor metabolites including 2-oxoglutarate. At the end of the cycle the remaining four-carbon part is transformed back to oxaloacetate. According to the genome sequence data, many organisms seem to lack genes for the full cycle, but contain genes for specific segments.

## Citrate cycle (TCA cycle, Krebs cycle) (module M00009, complete in this genome)
Step 1: Acetyl-CoA + Oxaloacetate <=> Citrate. Citrate + CoA <=> Acetyl-CoA + H2O + Oxaloacetate (R00351, EC 2.3.3.1). Catalysed by citrate synthase: gltA2 (MSEO_30800), citA (MSEO_30820).
Step 2: Citrate <=> Isocitrate. Citrate <=> cis-Aconitate + H2O (R01325, EC 4.2.1.3). Catalysed by aconitate hydratase: acn (MSEO_09260). Then: Isocitrate <=> cis-Aconitate + H2O (R01900, EC 4.2.1.3). Catalysed by aconitate hydratase: acn. Alternatively: Citrate <=> Isocitrate (R01324, EC 4.2.1.3). Catalysed by aconitate hydratase: acn.
Step 3: Isocitrate => 2-Oxoglutarate. Isocitrate + NADP+ <=> Oxalosuccinate + NADPH + H+ (R01899, EC 1.1.1.42). Catalysed by isocitrate dehydrogenase: icd2 (MSEO_50130), icd (MSEO_50140). Then: Oxalosuccinate <=> 2-Oxoglutarate + CO2 (R00268, EC 1.1.1.42). Catalysed by isocitrate dehydrogenase: icd2, icd. Alternatively: Isocitrate + NADP+ <=> 2-Oxoglutarate + CO2 + NADPH + H+ (R00267, EC 1.1.1.42). Catalysed by isocitrate dehydrogenase: icd2, icd.
Step 4: 2-Oxoglutarate + Enzyme N6-(lipoyl)lysine => [Dihydrolipoyllysine-residue succinyltransferase] S-succinyldihydrolipoyllysine. 2-Oxoglutarate + Thiamin diphosphate <=> 3-Carboxy-1-hydroxypropyl-ThPP + CO2 (R00621, EC 1.2.4.2). Catalysed by multifunctional 2-oxoglutarate metabolism enzyme: kgd (MSEO_25340). Then: 3-Carboxy-1-hydroxypropyl-ThPP + Enzyme N6-(lipoyl)lysine <=> [Dihydrolipoyllysine-residue succinyltransferase] S-succinyldihydrolipoyllysine + Thiamin diphosphate (R03316, EC 1.2.4.2). Catalysed by multifunctional 2-oxoglutarate metabolism enzyme: kgd. Alternatively: 2-Oxoglutarate + Enzyme N6-(lipoyl)lysine <=> [Dihydrolipoyllysine-residue succinyltransferase] S-succinyldihydrolipoyllysine + CO2 (R01700, EC 1.2.4.2). Catalysed by multifunctional 2-oxoglutarate metabolism enzyme: kgd.
Step 5: [Dihydrolipoyllysine-residue succinyltransferase] S-succinyldihydrolipoyllysine <=> Succinyl-CoA + Enzyme N6-(dihydrolipoyl)lysine. Succinyl-CoA + Enzyme N6-(dihydrolipoyl)lysine <=> CoA + [Dihydrolipoyllysine-residue succinyltransferase] S-succinyldihydrolipoyllysine (R02570, EC 2.3.1.61). Catalysed by multifunctional 2-oxoglutarate metabolism enzyme: kgd.
Step 6: Enzyme N6-(dihydrolipoyl)lysine <=> Enzyme N6-(lipoyl)lysine. Enzyme N6-(dihydrolipoyl)lysine + NAD+ <=> Enzyme N6-(lipoyl)lysine + NADH + H+ (R07618, EC 1.8.1.4). Catalysed by dihydrolipoyl dehydrogenase: lpdC (MSEO_45980).
- Alternative to steps 4-5: 2-Oxoglutarate <=> Succinyl-CoA. 2 Reduced ferredoxin + Succinyl-CoA + CO2 + 2 H+ <=> 2 Oxidized ferredoxin + 2-Oxoglutarate + CoA (R01197, EC 1.2.7.11, 1.2.7.3). Catalysed by 2-oxoglutarate/2-oxoacid ferredoxin oxidoreductase subunit alpha: MSEO_22680; 2-oxoglutarate/2-oxoacid ferredoxin oxidoreductase subunit beta: MSEO_22670.
Step 7: Succinyl-CoA <=> Succinate. ATP + Succinate + CoA <=> ADP + Orthophosphate + Succinyl-CoA (R00405, EC 6.2.1.5). Catalysed by succinyl-CoA synthetase alpha subunit: sucD (MSEO_28850); succinyl-CoA synthetase beta subunit: sucC (MSEO_28860).
Step 8: Succinate <=> Fumarate. Quinone + Succinate <=> Hydroquinone + Fumarate (R02164, EC 1.3.5.1). Catalysed by succinate dehydrogenase flavoprotein subunit: MSEO_43480, sdhA (MSEO_50340); succinate dehydrogenase iron-sulfur subunit: MSEO_43470, sdhB (MSEO_50330); succinate dehydrogenase cytochrome b subunit: sdhC (MSEO_50360); succinate dehydrogenase membrane anchor subunit: sdhD (MSEO_50350).
Step 9: Fumarate <=> (S)-Malate. (S)-Malate <=> Fumarate + H2O (R01082, EC 4.2.1.2). Catalysed by fumarate hydratase, class II: fumC (MSEO_27060).
Step 10: (S)-Malate => Oxaloacetate. (S)-Malate + NAD+ <=> Oxaloacetate + NADH + H+ (R00342, EC 1.1.1.37). Catalysed by malate dehydrogenase: mdh (MSEO_25390). Alternatively: (S)-Malate + Quinone <=> Oxaloacetate + Hydroquinone (R00361, EC 1.1.5.4). Catalysed by malate dehydrogenase (quinone): mqo (MSEO_05240).

## Pyruvate oxidation, pyruvate => acetyl-CoA (module M00307, complete in this genome)
Step 1: Pyruvate + Thiamin diphosphate => 2-(alpha-Hydroxyethyl)thiamine diphosphate. Pyruvate + Thiamin diphosphate <=> 2-(alpha-Hydroxyethyl)thiamine diphosphate + CO2 (R00014, EC 1.2.4.1). Catalysed by pyruvate dehydrogenase E1 component subunit alpha: pdhA (MSEO_00990); pyruvate dehydrogenase E1 component subunit beta: acoB (MSEO_00980); pyruvate dehydrogenase E1 component: aceE (MSEO_19530).
Step 2: 2-(alpha-Hydroxyethyl)thiamine diphosphate + Enzyme N6-(lipoyl)lysine <=> [Dihydrolipoyllysine-residue acetyltransferase] S-acetyldihydrolipoyllysine + Thiamin diphosphate (R03270, EC 1.2.4.1). Catalysed by pyruvate dehydrogenase E1 component subunit alpha: pdhA; pyruvate dehydrogenase E1 component subunit beta: acoB; pyruvate dehydrogenase E1 component: aceE.
Step 3: [Dihydrolipoyllysine-residue acetyltransferase] S-acetyldihydrolipoyllysine <=> Acetyl-CoA + Enzyme N6-(dihydrolipoyl)lysine. Acetyl-CoA + Enzyme N6-(dihydrolipoyl)lysine <=> CoA + [Dihydrolipoyllysine-residue acetyltransferase] S-acetyldihydrolipoyllysine (R02569, EC 2.3.1.12). Catalysed by pyruvate dehydrogenase E2 component (dihydrolipoyllysine-residue acetyltransferase): MSEO_00970, MSEO_19030.
- Alternative to steps 1-3: Pyruvate => Acetyl-CoA. Pyruvate + CoA + NAD+ <=> Acetyl-CoA + CO2 + NADH + H+ (R00209, EC 1.2.1.104). Catalysed by pyruvate dehydrogenase E1 component subunit alpha: pdhA; pyruvate dehydrogenase E1 component subunit beta: acoB; pyruvate dehydrogenase E1 component: aceE; dihydrolipoyl dehydrogenase: lpdC; pyruvate dehydrogenase E2 component (dihydrolipoyllysine-residue acetyltransferase): MSEO_00970, MSEO_19030. Alternatively: 2 Reduced ferredoxin + Acetyl-CoA + CO2 + 2 H+ <=> 2 Oxidized ferredoxin + Pyruvate + CoA (R01196, EC 1.2.7.1, 1.2.7.11). Catalysed by 2-oxoglutarate/2-oxoacid ferredoxin oxidoreductase subunit alpha: MSEO_22680; 2-oxoglutarate/2-oxoacid ferredoxin oxidoreductase subunit beta: MSEO_22670; pyruvate-ferredoxin/flavodoxin oxidoreductase: nifJ-1 (MSEO_01220). Alternatively: Pyruvate + CoA + Oxidized flavodoxin <=> Acetyl-CoA + CO2 + Reduced flavodoxin (R10866, EC 1.2.8.1). Catalysed by pyruvate-ferredoxin/flavodoxin oxidoreductase: nifJ-1.
Step 4: Enzyme N6-(dihydrolipoyl)lysine <=> Enzyme N6-(lipoyl)lysine. Reaction R07618 (lpdC), as in step 6 of module M00009.

## Further reactions
- Oxaloacetate => Phosphoenolpyruvate. GTP + Oxaloacetate <=> GDP + Phosphoenolpyruvate + CO2 (R00431, EC 4.1.1.32). Catalysed by phosphoenolpyruvate carboxykinase (GTP): pckG (MSEO_42930).
- Oxaloacetate => Phosphoenolpyruvate. ITP + Oxaloacetate <=> IDP + Phosphoenolpyruvate + CO2 (R00726, EC 4.1.1.32). Catalysed by phosphoenolpyruvate carboxykinase (GTP): pckG.

## Modules complete in this genome
- Citrate cycle, first carbon oxidation, oxaloacetate => 2-oxoglutarate (M00010)
- Citrate cycle, second carbon oxidation, 2-oxoglutarate => oxaloacetate (M00011)
- Gluconeogenesis, oxaloacetate => fructose-6P (M00003)
- Citrate cycle (TCA cycle, Krebs cycle) (M00009)
- Pyruvate oxidation, pyruvate => acetyl-CoA (M00307)
